A KEGG organism pathway
Organism: Comamonas serinivorans (Prokaryotes > Bacteria > Betaproteobacteria > Comamonas)
Genes are placed on KEGG's reference pathway by orthology. The organism may not use every step.

Reactions
L-Formylkynurenine => L-Kynurenine. L-Formylkynurenine + H2O <=> Formate + L-Kynurenine (R01959, EC 3.5.1.9). Catalysed by arylformamidase: CCO03_09260.
3-Hydroxyanthranilate => Cinnavalininate. 2 3-Hydroxyanthranilate + 4 Oxygen <=> Cinnavalininate + 2 Superoxide + 2 Hydrogen peroxide + 2 H+ (R02670, EC 1.11.1.6). Catalysed by catalase: CCO03_14635.
Indole-3-acetaldehyde => Indole-3-acetate. Indole-3-acetaldehyde + NAD+ + H2O <=> Indole-3-acetate + NADH + H+ (R02678, EC 1.2.1.3). Catalysed by aldehyde dehydrogenase (NAD+): CCO03_08925, CCO03_08310.
(Indol-3-yl)acetamide => Indole-3-acetate. (Indol-3-yl)acetamide + H2O <=> Indole-3-acetate + Ammonia (R03096, EC 3.5.1.4). Catalysed by amidase: amiE (CCO03_01835), CCO03_01950, CCO03_01805, CCO03_06665.
Formylanthranilate => Anthranilate. Formylanthranilate + H2O <=> Formate + Anthranilate (R00988, EC 3.5.1.9). Catalysed by arylformamidase: CCO03_09260.
2-Oxoadipate => Glutaryl-CoA. 2-Oxoadipate + CoA + NAD+ <=> Glutaryl-CoA + CO2 + NADH + H+ (R01933, EC 1.2.1.-). Catalysed by dihydrolipoyl dehydrogenase: CCO03_06265, CCO03_10890; 2-oxoglutarate dehydrogenase E2 component (dihydrolipoamide succinyltransferase): CCO03_06255.
Glutaryl-CoA => Crotonoyl-CoA. Glutaryl-CoA + Electron-transferring flavoprotein <=> Crotonoyl-CoA + Reduced electron-transferring flavoprotein + CO2 (R02488, EC 1.3.8.6). Catalysed by glutaryl-CoA dehydrogenase: CCO03_05650.
Crotonoyl-CoA => (S)-3-Hydroxybutanoyl-CoA. (S)-3-Hydroxybutanoyl-CoA <=> Crotonoyl-CoA + H2O (R03026, EC 4.2.1.17). Catalysed by enoyl-CoA hydratase: CCO03_07365.
Acetoacetyl-CoA => Acetyl-CoA. 2 Acetyl-CoA <=> CoA + Acetoacetyl-CoA (R00238, EC 2.3.1.16, 2.3.1.9). Catalysed by acetyl-CoA C-acetyltransferase: CCO03_05495, CCO03_07760, CCO03_12320, CCO03_09350, CCO03_18710, CCO03_16745, CCO03_09645, CCO03_10365, CCO03_06805.
5-Hydroxy-N-formylkynurenine => 5-Hydroxykynurenine. 5-Hydroxy-N-formylkynurenine + H2O <=> 5-Hydroxykynurenine + Formate (R04911, EC 3.5.1.9). Catalysed by arylformamidase: CCO03_09260.
5-Hydroxyindoleacetaldehyde => 5-Hydroxyindoleacetate. 5-Hydroxyindoleacetaldehyde + NAD+ + H2O <=> 5-Hydroxyindoleacetate + H+ + NADH (R04903, EC 1.2.1.3). Catalysed by aldehyde dehydrogenase (NAD+): CCO03_08925, CCO03_08310.

This pathway is Tryptophan metabolism - Comamonas serinivorans.
KEGG pathway cser00380
Class: Metabolism > Amino acid metabolism
